Aeromonas_bestiarum_S11_bc11_testmultiplegenomes (TheMEMOLab/SalmonMicrobialGenomeAtlas_SMGA): biotin biosynthesis I
Organism: Aeromonas bestiarum
8 reactions and 11 genes.
The model file names no subsystems; reactions are grouped by the subsystem or pathway that their identifiers have in BiGG, VMH, KEGG or MetaCyc, so a group may be only a fragment of its pathway.

1. biotin synthase, EC 2.8.1.6
   2 S-Adenosyl-L-methionine + L-Cysteine + Dethiobiotin -> 2 L-Methionine + L-Alanine + Biotin + 2 5'-Deoxyadenosine  (cytosol)
   Genes: Aeromonas_bestiarum_S11_bc11__testmultiplegenomes.RAST.CDS.3347

2. 3 oxo glutaryl acp methyl ester synthase
   Malonyl-[acyl-carrier protein] + Malonyl-acp-methyl-ester <-> CO2 + ACP + 3-Ketoglutaryl-ACP-methyl-ester  (cytosol)
   Genes: Aeromonas_bestiarum_S11_bc11__testmultiplegenomes.RAST.CDS.2802 or Aeromonas_bestiarum_S11_bc11__testmultiplegenomes.RAST.CDS.3933 or Aeromonas_bestiarum_S11_bc11__testmultiplegenomes.RAST.CDS.2535 or Aeromonas_bestiarum_S11_bc11__testmultiplegenomes.RAST.CDS.3936 or Aeromonas_bestiarum_S11_bc11__testmultiplegenomes.RAST.CDS.3950

3. 3 oxo glutaryl acp methyl ester reductase, EC 1.1.1.100
   H+ + NADPH + 3-Ketoglutaryl-ACP-methyl-ester <-> NADP+ + 3-Hydroxyglutaryl-ACP-methyl-ester  (cytosol)
   Genes: Aeromonas_bestiarum_S11_bc11__testmultiplegenomes.RAST.CDS.3934 or Aeromonas_bestiarum_S11_bc11__testmultiplegenomes.RAST.CDS.2537

4. RXN 11477c, EC 4.2.1.59
   3-Hydroxyglutaryl-ACP-methyl-ester -> H2O + Enoylglutaryl-ACP-methyl-esters  (cytosol)
   Genes: Aeromonas_bestiarum_S11_bc11__testmultiplegenomes.RAST.CDS.3677

5. RXN 11478c, EC 1.3.1.10
   H+ + NADPH + Enoylglutaryl-ACP-methyl-esters <-> NADP+ + Glutaryl-ACP-methyl-esters  (cytosol)
   Genes: Aeromonas_bestiarum_S11_bc11__testmultiplegenomes.RAST.CDS.466 or Aeromonas_bestiarum_S11_bc11__testmultiplegenomes.RAST.CDS.2968

6. RXN 11479c, EC 2.3.1.41
   Malonyl-[acyl-carrier protein] + Glutaryl-ACP-methyl-esters -> CO2 + ACP + 3-Ketopimeloyl-ACP-methyl-esters  (cytosol)
   Genes: Aeromonas_bestiarum_S11_bc11__testmultiplegenomes.RAST.CDS.2802 or Aeromonas_bestiarum_S11_bc11__testmultiplegenomes.RAST.CDS.3936 or Aeromonas_bestiarum_S11_bc11__testmultiplegenomes.RAST.CDS.3950 or Aeromonas_bestiarum_S11_bc11__testmultiplegenomes.RAST.CDS.3933

7. 3 oxo pimeloyl acp methyl ester reductase, EC 1.1.1.100
   H+ + NADPH + 3-Ketopimeloyl-ACP-methyl-esters <-> NADP+ + 3-hydroxypimeloyl-ACP-methyl-esters  (cytosol)
   Genes: Aeromonas_bestiarum_S11_bc11__testmultiplegenomes.RAST.CDS.3934 or Aeromonas_bestiarum_S11_bc11__testmultiplegenomes.RAST.CDS.2537

8. RXN 11481c, EC 4.2.1.59
   3-hydroxypimeloyl-ACP-methyl-esters -> H2O + Enoylpimeloyl-ACP-methyl-esters  (cytosol)
   Genes: Aeromonas_bestiarum_S11_bc11__testmultiplegenomes.RAST.CDS.3677